Shigellosis - Ursus arctos (brown bear)
KEGG pathway uah05131
Organism: Ursus arctos (brown bear) (Eukaryotes > Animals > Mammals > Carnivora)
Projected from a reference pathway through KEGG orthologs, so not all of it need apply to this organism.
Class: Human Diseases > Infectious disease: bacterial

Shigellosis, or bacillary dysentery, is an intestinal infection caused by Shigella, a genus of enterobacteria. Shigella are potential food-borne pathogens that are capable of colonizing the intestinal epithelium by exploiting epithelial-cell functions and circumventing the host innate immune response. During basolateral entry into the host-cell cytoplasm, Shigella deliver a subset of effectors into the host cells through the type III secretion system. The effectors induce membrane ruffling through the stimulation of the Rac1-WAVE-Arp2/3 pathway, enabling bacterial entry into the epithelial cells. During multiplication within the cells, Shigella secrete another subset of effectors. VirG induces actin polymerization at one pole of the bacteria, allowing the bacteria to spread intracellularly and to infect adjacent cells. OspF, OspG and IpaH(9.8) downregulate the production of proinflammatory cytokines such as IL-8, helping bacteria circumvent the innate immune response.

Interactions and regulation (reference wiring, genes placed by orthology)
- Key: -> activation, -| inhibition, => induced expression, =| repressed expression, --- binding, -+- dissociation, ..> indirect effect, -/- lost interaction, ... state change.
- the complex of VCL + TLN1/TLN2 -> ACTG1/ACTB
- the complex of ITGA5 + ITGB1 -> SRC; PTK2
- the complex of ITGA5 + ITGB1 --- ACTN4/ACTN1; ILK; TLN1/TLN2
- TLN1/TLN2 --- VCL
- ILK -> ACTG1/ACTB
- ACTN4/ACTN1 -> ACTG1/ACTB
- PTK2 --- TLN1/TLN2
- PTK2 -> CTTN/HCLS1; the complex of BCAR1 + CRKL/CRK; PXN (phosphorylation)
- PTK2 -> RHOA (indirect effect)
- RHOA -> DIAPH1; ROCK1/ROCK2
- DIAPH1 -> ACTG1/ACTB (indirect effect)
- ROCK1/ROCK2 -> MYL2 group (MYL2, MYL5, MYL7, MYL9, MYL10, MYL11, 113253249 [MYL12], 123000109 [MYL12]) (phosphorylation)
- MYL2 group -> ACTG1/ACTB (indirect effect)
- PXN -> the complex of BCAR1 + CRKL/CRK
- PXN -> CDC42/113265668 [CDC42] (indirect effect)
- the complex of BCAR1 + CRKL/CRK -> ELMO1/ELMO2
- CTTN/HCLS1 -> CRKL/CRK; ACTR2 group (ACTR2, ACTR3B, ACTR3, ARPC5, ARPC5L, ARPC4, ARPC3, ARPC1B, ARPC1A, ARPC2)
- ACTR2 group -> ACTG1/ACTB
- SRC --- TLN1/TLN2
- SRC -> CTTN/HCLS1; the complex of BCAR1 + CRKL/CRK; PXN (phosphorylation)
- SRC -> RHOA (indirect effect)
- the complex of DOCK1 + ELMO1/ELMO2 -> RAC1
- RAC1 -> WASF1/WASF2
- WASF1/WASF2 -> ACTR2 group
- CDC42/113265668 [CDC42] --- WASL
- WASL -> ACTR2 group
- WASL --- VCL
- VCL --- PFN2 group (PFN2, PFN3, PFN4, PFN1, 113248676 [PFN])
- 1-Phosphatidyl-1D-myo-inositol 5-phosphate -> EGFR
- EGFR -> PIK3CB group (PIK3CB, PIK3CA, PIK3CD, PIK3R3, PIK3R1, PIK3R2)
- PIK3CB group -> Phosphatidylinositol-3,4,5-trisphosphate
- Phosphatidylinositol-3,4,5-trisphosphate -> CYTH4 group (CYTH4, CYTH2, CYTH1, CYTH3); AKT2/AKT3/AKT1
- CYTH4 group -> ARF6
- ARF6 -> ARF1/113265314 [ARF1_2]
- ARF1/113265314 [ARF1_2] -> WASF1/WASF2
- AKT2/AKT3/AKT1 -> MDM2 (phosphorylation)
- AKT2/AKT3/AKT1 -> RPS6KB2/RPS6KB1 (phosphorylation, indirect effect)
- AKT2/AKT3/AKT1 -| FOXO1 group (FOXO1, FOXO3, FOXO4, FOXO6); GSK3A/GSK3B (phosphorylation)
- MDM2 -| TP53
- TP53 => BCL2L1; BCL2
- ATM -> TP53
- PLCB2 group (PLCB2, PLCB3, PLCB1, PLCB4, PLCD4, PLCD1, PLCD3, PLCE1, PLCG1, PLCG2, PLCZ1) -> D-myo-Inositol 1,4,5-trisphosphate
- D-myo-Inositol 1,4,5-trisphosphate -> ITPR1/ITPR2/ITPR3
- ITPR1/ITPR2/ITPR3 -> Calcium cation
- Calcium cation -> CAST
- CAST -| the complex of CAPNS1 + CAPN1/CAPN2
- CAPN1/CAPN2 -| TP53 (phosphorylation)
- BNIP3 -> PPID
- the complex of HK2 group (HK2, HKDC1, HK1, HK3) + VDAC1 -| BAX (indirect effect)
- BAX -> 113248234 [CYC]/113261698 [CYC]/113263367 [CYC] (indirect effect)
- IL1B -> IL1R1
- IL1R1 -> TRAF6 (indirect effect)
- TRAF6 -> the complex of TAB1/TAB2/TAB3 + MAP3K7
- the complex of TAB1/TAB2/TAB3 + MAP3K7 -> CHUK/IKBKB (phosphorylation)
- Lipopolysaccharide -> CD14
- CD14 -> TLR4
- TLR4 -> TRAF6 (indirect effect)
- 113260124 [CASP4] -> IL1B; IL18 (indirect effect)
- TNF -> TNFRSF1A
- TNFRSF1A -> the complex of TRAF2/TRAF5/113248591 [TRAF2] + RIPK1 + TRADD
- the complex of TRAF2/TRAF5/113248591 [TRAF2] + RIPK1 + TRADD -> the complex of TAB1/TAB2/TAB3 + MAP3K7
- TLR5 -> TRAF6 (indirect effect)
- the complex of UBE2N/113259121 [UBE2N] + UBE2V1/UBE2V2 -> TRAF2/TRAF5/113248591 [TRAF2] (ubiquitination)
- TNIP1 -| IKBKG
- the complex of CHUK/IKBKB + IKBKG phosphorylates NFKBIA/NFKBIB
- NFKBIA/NFKBIB -+- the complex of NFKB1 + RELA
- the complex of NFKB1 + RELA => TNF; CXCL8; TIFA
- the complex of RBX1/CUL1/SKP1 + BTRC/FBXW11 + UBE2D1/UBE2D2/UBE2D3 -> NFKBIA/NFKBIB (ubiquitination)
- U2AF1L4/U2AF1 => CXCL8; CCL5; CSF2; IL1B
- Diacylglycerol -> PRKCD/PRKCE/PRKCQ
- PRKCD/PRKCE/PRKCQ -> TRAF2/113248591 [TRAF2] (indirect effect)
- TRAF2/113248591 [TRAF2] -> RIPK1
- RIPK1 -> the complex of TAB1/TAB2/TAB3 + MAP3K7
- the complex of RBCK1 + RNF31 + SHARPIN -> RIPK1 (ubiquitination)
- Diacylglycerol -> the complex of BCL10 + MALT1 (indirect effect)
- the complex of BCL10 + MALT1 -> TRAF6
- D-glycero-beta-D-manno-Heptose 1,7-bisphosphate -> TIFA (indirect effect)
- TIFA -> TRAF6
- the complex of UBE2V1/UBE2V2 + UBE2N/113259121 [UBE2N] -> TRAF6
- the complex of NOD1 + ARHGEF2 -> RIPK2
- RIPK2 -> CHUK/IKBKB (phosphorylation)
- RIPK2 -> MAPK8/MAPK9/MAPK10 (indirect effect)
- RIPK2 => BCL2 (indirect effect)
- BCL2 -| PPID
- MAPK8/MAPK9/MAPK10 -> JUN (phosphorylation)
- CGAS -> STING1 via Cyclic GMP-AMP
- ARF1/113265314 [ARF1_2] -> STING1
- STING1 -> TBK1
- TBK1 -> IRF3
- IRF3 => IFNB1
- MAPK1/MAPK3 -> RPS6KA5 (phosphorylation)
- RPS6KA5 -> H3-4 group (H3-4, 113244625 [H3], 113246143 [H3], 113246148 [H3], 113249349 [H3], 113249848 [H3], 113249850 [H3], 113250164 [H3], 113250165 [H3], 113262919 [H3], 113264214 [H3], 113264219 [H3], 113264270 [H3], 113264273 [H3], 113264299 [H3], 113264300 [H3], 113264302 [H3], 125283535 [H3], 125283542 [H3]); CBX3 (phosphorylation)
- H3-4 group => CXCL8
- CBX3 => CXCL8
- the complex of ATG16L1 + ATG5 + ATG12 -> MAP1LC3C group (MAP1LC3C, MAP1LC3B, MAP1LC3A, 113246863 [MAP1LC])
- MYD88 -> TBK1 (indirect effect)
- RRAGB group (RRAGB, RRAGA, RRAGD, RRAGC) -> MTOR/RPTOR/AKT1S1
- 1-Phosphatidyl-1D-myo-inositol 3-phosphate --- WIPI1/WIPI2
- WIPI1/WIPI2 --- TECPR1
- TECPR1 --- ATG5
- MAP1LC3C group --- SQSTM1; CALCOCO2
- CALCOCO2 --- UBA52 group (UBA52, RPS27A, UBC, UBB); SEPTIN2 group (SEPTIN2, SEPTIN9, SEPTIN12, SEPTIN6, SEPTIN8, SEPTIN11, SEPTIN7)
- SQSTM1 --- UBA52 group; SEPTIN2 group
- C3 is linked to ATG16L1 (relation type not given)
- ATG16L1 is linked to MAP1LC3C group (relation type not given)
- FNBP1L/FNBP1 -| SQSTM1; CALCOCO2 (indirect effect)
- GLMN -| NLRP3
- NLRP3 -> 113267721 [PYCARD]

Genes
- HK2 (113243430): hexokinase-2 [K00844; EC 2.7.1.1]
- HKDC1 (113259127): hexokinase HKDC1 [K00844; EC 2.7.1.1]
- HK1 (113259128): hexokinase-1 isoform X1 [K00844; EC 2.7.1.1]
- HK3 (113264133): hexokinase-3 [K00844; EC 2.7.1.1]
- PIK3C3 (113253361): phosphatidylinositol 3-kinase catalytic subunit type 3 isoform X2 [K00914; EC 2.7.1.137]
- PIK3CB (113253989): phosphatidylinositol 4,5-bisphosphate 3-kinase catalytic subunit beta isoform isoform X1 [K00922; EC 2.7.1.153]
- PIK3CA (113254799): phosphatidylinositol 4,5-bisphosphate 3-kinase catalytic subunit alpha isoform [K00922; EC 2.7.1.153]
- PIK3CD (113270537): phosphatidylinositol 4,5-bisphosphate 3-kinase catalytic subunit delta isoform isoform X1 [K00922; EC 2.7.1.153]
- PLCG1 (113258609): 1-phosphatidylinositol 4,5-bisphosphate phosphodiesterase gamma-1 isoform X1 [K01116; EC 3.1.4.11]
- CAPN1 (113244126): calpain-1 catalytic subunit [K01367; EC 3.4.22.52]
- BAX (113243322): apoptosis regulator BAX isoform X1 [K02159]
- BCL2 (113253490): apoptosis regulator Bcl-2 isoform X3 [K02161]
- NFKB1 (113263101): nuclear factor NF-kappa-B p105 subunit isoform X3 [K02580]
- NFKBIB (113243600): NF-kappa-B inhibitor beta isoform X1 [K02581]
- PIK3R3 (113254730): phosphatidylinositol 3-kinase regulatory subunit gamma isoform X2 [K02649]
- PIK3R1 (113255266): phosphatidylinositol 3-kinase regulatory subunit alpha isoform X1 [K02649]
- PIK3R2 (113256705): phosphatidylinositol 3-kinase regulatory subunit beta [K02649]
- RIPK1 (113264397): receptor-interacting serine/threonine-protein kinase 1 isoform X1 [K02861; EC 2.7.11.1]
- UBA52 (113256724): ubiquitin-60S ribosomal protein L40 [K02927]
- RPS27A (113245586): ubiquitin-40S ribosomal protein S27a [K02977]
- GSK3B (113251972): glycogen synthase kinase-3 beta isoform X1 [K03083; EC 2.7.11.26]
- SKP1 (113261736): S-phase kinase-associated protein 1 isoform X2 [K03094]
- TNF (113243711): tumor necrosis factor [K03156]
- TNFRSF1A (113257988): tumor necrosis factor receptor superfamily member 1A isoform X1 [K03158]
- TRADD (113252355): tumor necrosis factor receptor type 1-associated DEATH domain protein isoform X1 [K03171]
- 113248591: TNF receptor-associated factor 2 isoform X1 [K03173; EC 2.3.2.27]
- TRAF2 (113248645): TNF receptor-associated factor 2 isoform X3 [K03173; EC 2.3.2.27]
- TRAF6 (113265029): TNF receptor-associated factor 6 [K03175; EC 2.3.2.27]
- CUL1 (113241451): cullin-1 [K03347]
- BTRC (113251850): F-box/WD repeat-containing protein 1A isoform X1 [K03362]
- FBXW11 (113264086): F-box/WD repeat-containing protein 11 isoform X1 [K03362]
- CAPN2 (113262899): calpain-2 catalytic subunit isoform X2 [K03853; EC 3.4.22.53]
- RBX1 (113241739): E3 ubiquitin-protein ligase RBX1 [K03868; EC 2.3.2.32]
- C3 (113242886): complement C3 [K03990]
- CAST (113255065): calpastatin isoform X5 [K04281]
- EGFR (113257444): epidermal growth factor receptor isoform X1 [K04361; EC 2.7.10.1]
- MAPK1 (113247020): mitogen-activated protein kinase 1 [K04371; EC 2.7.11.24]
- MAPK3 (113267646): LOW QUALITY PROTEIN: mitogen-activated protein kinase 3 [K04371; EC 2.7.11.24]
- IL1R1 (113247336): interleukin-1 receptor type 1 isoform X1 [K04386]
- CD14 (113261829): monocyte differentiation antigen CD14 isoform X1 [K04391]
- RAC1 (113267943): ras-related C3 botulinum toxin substrate 1 isoform X2 [K04392]
- 113265668: cell division control protein 42 homolog [K04393]
- CDC42 (113268543): cell division control protein 42 homolog [K04393]
- 113260124: caspase-13-like isoform X2 [K04394; EC 3.4.22.57, 3.4.22.64]
- TAB1 (113241761): TGF-beta-activated kinase 1 and MAP3K7-binding protein 1 isoform X1 [K04403]
- TAB2 (113259542): TGF-beta-activated kinase 1 and MAP3K7-binding protein 2 [K04404]
- MAP3K7 (113264818): mitogen-activated protein kinase kinase kinase 7 isoform X1 [K04427; EC 2.7.11.25]
- CRKL (113247057): crk-like protein [K04438]
- CRK (113269112): adapter molecule crk isoform X1 [K04438]
- MAPK8 (113243106): mitogen-activated protein kinase 8 isoform X2 [K04440; EC 2.7.11.24]
- MAPK9 (113261548): mitogen-activated protein kinase 9 isoform X1 [K04440; EC 2.7.11.24]
- MAPK10 (113263180): mitogen-activated protein kinase 10 isoform X1 [K04440; EC 2.7.11.24]
- MAPK11 (113241613): mitogen-activated protein kinase 11 [K04441; EC 2.7.11.24]
- MAPK12 (113241615): mitogen-activated protein kinase 12 [K04441; EC 2.7.11.24]
- MAPK14 (113243852): mitogen-activated protein kinase 14 isoform X1 [K04441; EC 2.7.11.24]
- MAPK13 (113243854): mitogen-activated protein kinase 13 [K04441; EC 2.7.11.24]
- RPS6KA5 (113267361): ribosomal protein S6 kinase alpha-5 isoform X1 [K04445; EC 2.7.11.1]
- JUN (113254611): transcription factor Jun [K04448]
- TP53 (113271152): cellular tumor antigen p53 isoform X1 [K04451]
- AKT2 (113243572): RAC-beta serine/threonine-protein kinase isoform X2 [K04456; EC 2.7.11.1]
- AKT3 (113262966): RAC-gamma serine/threonine-protein kinase isoform X1 [K04456; EC 2.7.11.1]
- AKT1 (113267192): RAC-alpha serine/threonine-protein kinase isoform X1 [K04456; EC 2.7.11.1]
- CHUK (113251823): inhibitor of nuclear factor kappa-B kinase subunit alpha isoform X1 [K04467; EC 2.7.11.10]
- RHOA (113256876): transforming protein RhoA [K04513]
- ROCK1 (113253267): rho-associated protein kinase 1 isoform X1 [K04514; EC 2.7.11.39]
- IL1B (113242506): interleukin-1 beta [K04519]
- BCL2L1 (113258461): bcl-2-like protein 1 [K04570]
- RPS6KB2 (113244028): ribosomal protein S6 kinase beta-2 [K04688; EC 2.7.11.1]
- RPS6KB1 (113268897): ribosomal protein S6 kinase beta-1 isoform X1 [K04688; EC 2.7.11.1]
- ATM (113260096): serine-protein kinase ATM isoform X1 [K04728; EC 2.7.11.1]
- MYD88 (113253781): myeloid differentiation primary response protein MyD88 isoform X1 [K04729]
- NFKBIA (113266131): NF-kappa-B inhibitor alpha [K04734]
- RELA (113244102): LOW QUALITY PROTEIN: transcription factor p65 [K04735]
- ITPR1 (113257114): inositol 1,4,5-trisphosphate receptor type 1 [K04958]
- ITPR2 (113257782): inositol 1,4,5-trisphosphate receptor type 2 isoform X1 [K04959]
- ITPR3 (113243814): inositol 1,4,5-trisphosphate receptor type 3 isoform X1 [K04960]
- TBK1 (113256330): serine/threonine-protein kinase TBK1 isoform X1 [K05410; EC 2.7.11.10]
- IRF3 (113243290): interferon regulatory factor 3 isoform X2 [K05411]
- IFNB1 (113260295): interferon beta [K05415]
- CSF2 (113261702): granulocyte-macrophage colony-stimulating factor [K05427]
- IL18 (113260053): interleukin-18 [K05482]
- ACTG1 (113244519): actin, cytoplasmic 2 isoform X2 [K05692]
- ACTB (113267965): LOW QUALITY PROTEIN: actin, cytoplasmic 1 [K05692]
- ACTN4 (113243609): alpha-actinin-4 isoform X1 [K05699]
- ACTN1 (113270401): alpha-actinin-1 isoform X1 [K05699]
- VCL (113259194): vinculin isoform X2 [K05700]
- SRC (113258578): proto-oncogene tyrosine-protein kinase Src [K05704; EC 2.7.10.2]
- ITGB1 (113244232): integrin beta-1 isoform X2 [K05719]
- PTK2 (113248466): focal adhesion kinase 1 isoform X1 [K05725; EC 2.7.10.2]
- BCAR1 (113252495): breast cancer anti-estrogen resistance protein 1 isoform X2 [K05726]
- DIAPH1 (113255374): diaphanous 1 [K05740]
- WASF2 (113268437): actin-binding protein WASF2 isoform X2 [K05748]
- WASF1 (113264744): wiskott-Aldrich syndrome protein family member 1 isoform X1 [K05753]
- ARPC5 (113262738): actin-related protein 2/3 complex subunit 5 isoform X2 [K05754]
- ARPC5L (113266404): actin-related protein 2/3 complex subunit 5-like protein [K05754]
- ARPC4 (113257149): actin-related protein 2/3 complex subunit 4 isoform X1 [K05755]
- ARPC3 (113266963): actin-related protein 2/3 complex subunit 3 isoform X1 [K05756]
- ARPC1B (113267914): actin-related protein 2/3 complex subunit 1B [K05757]
- ARPC1A (113267915): actin-related protein 2/3 complex subunit 1A [K05757]
- ARPC2 (113250468): actin-related protein 2/3 complex subunit 2 [K05758]
- 113248676: profilin-1-like [K05759]
- PFN2 (113254055): profilin-2 isoform X1 [K05759]
- PFN3 (113264150): profilin-3 [K05759]
- PFN4 (113270511): profilin-4 [K05759]
- PFN1 (113271075): profilin-1 [K05759]
- PXN (113267036): LOW QUALITY PROTEIN: paxillin [K05760]
- PLCD4 (113250452): 1-phosphatidylinositol 4,5-bisphosphate phosphodiesterase delta-4 isoform X3 [K05857; EC 3.1.4.11]
- PLCD1 (113253779): 1-phosphatidylinositol 4,5-bisphosphate phosphodiesterase delta-1 isoform X1 [K05857; EC 3.1.4.11]
- PLCD3 (113265331): 1-phosphatidylinositol 4,5-bisphosphate phosphodiesterase delta-3 isoform X1 [K05857; EC 3.1.4.11]
- PLCB2 (113242038): 1-phosphatidylinositol 4,5-bisphosphate phosphodiesterase beta-2 isoform X1 [K05858; EC 3.1.4.11]
- PLCB3 (113244175): 1-phosphatidylinositol 4,5-bisphosphate phosphodiesterase beta-3 [K05858; EC 3.1.4.11]
- PLCB1 (113258243): 1-phosphatidylinositol 4,5-bisphosphate phosphodiesterase beta-1 isoform X1 [K05858; EC 3.1.4.11]
- PLCB4 (113258346): 1-phosphatidylinositol 4,5-bisphosphate phosphodiesterase beta-4 [K05858; EC 3.1.4.11]
- PLCG2 (113252535): 1-phosphatidylinositol 4,5-bisphosphate phosphodiesterase gamma-2 isoform X1 [K05859; EC 3.1.4.11]
- PLCE1 (113243183): 1-phosphatidylinositol 4,5-bisphosphate phosphodiesterase epsilon-1 isoform X1 [K05860; EC 3.1.4.11]
- PLCZ1 (113257833): 1-phosphatidylinositol 4,5-bisphosphate phosphodiesterase zeta-1 [K05861; EC 3.1.4.11]
- VDAC1 (113261734): voltage-dependent anion-selective channel protein 1 [K05862]
- PPID (113255803): peptidyl-prolyl cis-trans isomerase D isoform X2 [K05864; EC 5.2.1.8]
- PRKCD (113256975): protein kinase C delta type isoform X1 [K06068; EC 2.7.11.13]
- CTTN (113243976): src substrate cortactin isoform X1 [K06106]
- HCLS1 (113252106): hematopoietic lineage cell-specific protein [K06106]
- CD44 (113265043): CD44 antigen isoform X1 [K06256]
- TLN1 (113260465): talin-1 isoform X2 [K06271]
- TLN2 (113269702): talin-2 isoform X1 [K06271]
- ILK (113245818): integrin-linked protein kinase [K06272; EC 2.7.11.1]
- ITGA5 (113257516): integrin alpha-5 isoform X4 [K06484]
- MDM2 (113256295): E3 ubiquitin-protein ligase Mdm2 isoform X1 [K06643; EC 2.3.2.27]
- UBE2D1 (113259064): ubiquitin-conjugating enzyme E2 D1 isoform X1 [K06689; EC 2.3.2.23]
- UBE2D2 (113261812): ubiquitin-conjugating enzyme E2 D2 [K06689; EC 2.3.2.23]
- UBE2D3 (113263096): ubiquitin-conjugating enzyme E2 D3 isoform X8 [K06689; EC 2.3.2.23]
- FOXO1 (113251282): forkhead box protein O1 [K07201]
- MTOR (113270510): serine/threonine-protein kinase mTOR [K07203; EC 2.7.11.1]
- RPTOR (113244532): regulatory-associated protein of mTOR isoform X1 [K07204]
- IKBKB (113245546): inhibitor of nuclear factor kappa-B kinase subunit beta isoform X2 [K07209; EC 2.7.11.10]
- IKBKG (113247832): NF-kappa-B essential modulator isoform X1 [K07210]
- BCL10 (113254469): B-cell lymphoma/leukemia 10 [K07368]
- MALT1 (113253458): mucosa-associated lymphoid tissue lymphoma translocation protein 1 isoform X1 [K07369; EC 3.4.22.-]
- ARF1 (113247486): ADP-ribosylation factor 1 [K07937]
- 113265314: ADP-ribosylation factor 2 [K07937]
- ARF6 (113266201): ADP-ribosylation factor 6 [K07941]
- PIK3R4 (113253924): phosphoinositide 3-kinase regulatory subunit 4 [K08333; EC 2.7.11.1]
- BECN2 (113246853): beclin-2 [K08334]
- 113246876: beclin-2-like [K08334]
- BECN1 (113265398): beclin-1 isoform X1 [K08334]
- ATG12 (113261610): ubiquitin-like protein ATG12 [K08336]
- ATG5 (113264784): autophagy protein 5 isoform X1 [K08339]
- CAPNS1 (113244824): calpain small subunit 1 [K08583]
- NOD1 (113262332): nucleotide-binding oligomerization domain-containing protein 1 isoform X1 [K08727]
- 113248234: LOW QUALITY PROTEIN: cytochrome c, testis-specific-like [K08738]
- 113261698: cytochrome c [K08738]
- 113263367: cytochrome c [K08738]
- UBC (113266875): polyubiquitin-C [K08770]
- UBB (125283777): polyubiquitin-B [K08770]
- GSK3A (113243514): glycogen synthase kinase-3 alpha [K08822; EC 2.7.11.26]
- RIPK2 (113252964): receptor-interacting serine/threonine-protein kinase 2 isoform X2 [K08846; EC 2.7.11.1]
- FOXO3 (113264764): forkhead box protein O3 isoform X1 [K09408]
- TRAF5 (113262665): TNF receptor-associated factor 5 [K09849]
- CXCL8 (113263279): interleukin-8 [K10030]
- TLR4 (113266343): toll-like receptor 4 [K10160]
- TLR5 (113262895): toll-like receptor 5 [K10168]
- MYL2 (113267112): myosin regulatory light chain 2 [K10351]
- MAP1LC3C (113246842): microtubule-associated proteins 1A/1B light chain 3C [K10435]
- 113246863: microtubule-associated proteins 1A/1B light chain 3C-like [K10435]
- MAP1LC3B (113252166): microtubule-associated proteins 1A/1B light chain 3B [K10435]
- MAP1LC3A (113258517): microtubule-associated proteins 1A/1B light chain 3A [K10435]
- UBE2N (113256164): ubiquitin-conjugating enzyme E2 N isoform X1 [K10580; EC 2.3.2.23]
- 113259121: ubiquitin-conjugating enzyme E2 N-like [K10580; EC 2.3.2.23]
- RBCK1 (113258444): ranBP-type and C3HC4-type zinc finger-containing protein 1 isoform X1 [K10630; EC 2.3.2.31]
- UBE2V1 (113258710): ubiquitin-conjugating enzyme E2 variant [K10704]
- UBE2V2 (113268114): ubiquitin-conjugating enzyme E2 variant [K10704]
- 113244625: histone H3.3 [K11253]
- 113246143: histone H3-like [K11253]
- 113246148: histone H3 [K11253]
- H3-4 (113247478): histone H3.1 [K11253]
- 113249349: histone H3.1-like [K11253]
- 113249848: uncharacterized protein LOC113249848 [K11253]
- 113249850: uncharacterized protein LOC113249850 [K11253]
- 113250164: histone H3-like [K11253]
- 113250165: histone H3 [K11253]
- 113262919: histone H3.3 [K11253]
- 113264214: uncharacterized protein LOC113264214 [K11253]
- 113264219: uncharacterized protein LOC113264219 [K11253]
- 113264270: histone H3.1-like [K11253]
- 113264273: histone H3.1 [K11253]
- 113264299: histone H3.1 [K11253]
- 113264300: histone H3.1 [K11253]
- 113264302: histone H3.1-like [K11253]
- 125283535: histone H3.1 [K11253]
- 125283542: histone H3.1 [K11253]
- CBX3 (113261778): chromobox protein homolog 3 [K11586]
- RNF31 (113245982): E3 ubiquitin-protein ligase RNF31 isoform X1 [K11974; EC 2.3.2.31]
- FOXO4 (113245656): forkhead box protein O4 [K12358]
- ELMO1 (113262812): engulfment and cell motility protein 1 isoform X1 [K12366]
- CCL5 (113268951): C-C motif chemokine 5 [K12499]
- STING1 (113261804): stimulator of interferon genes protein [K12654]
- MYL5 (113245725): myosin regulatory light chain 5 [K12753]
- MYL7 (113265885): myosin regulatory light chain 7 [K12754]
- MYL9 (113258556): myosin regulatory light polypeptide 9 isoform X2 [K12755]
- MYL10 (113268005): myosin regulatory light chain 10 [K12756]
- 113253249: myosin regulatory light chain 12B [K12757]
- 123000109: myosin regulatory light polypeptide 9 isoform X2 [K12757]
- MYL11 (113267993): myosin regulatory light chain 11 [K12758]
- ARHGEF2 (113245255): rho guanine nucleotide exchange factor 2 isoform X1 [K12791]
- TAB3 (113265837): TGF-beta-activated kinase 1 and MAP3K7-binding protein 3 isoform X1 [K12793]
- 113267721: apoptosis-associated speck-like protein containing a CARD [K12799]
- NLRP3 (113247462): NACHT, LRR and PYD domains-containing protein 3 isoform X1 [K12800]
- NAIP (113254894): LOW QUALITY PROTEIN: baculoviral IAP repeat-containing protein 1 [K12807]
- U2AF1L4 (113244808): splicing factor U2AF 35 kDa subunit [K12836]
- U2AF1 (113253956): splicing factor U2AF 35 kDa subunit [K12836]
- DOCK1 (113252052): dedicator of cytokinesis protein 1 isoform X1 [K13708]
- SQSTM1 (113261555): sequestosome-1 [K14381]
- BNIP3 (113252072): BCL2/adenovirus E1B 19 kDa protein-interacting protein 3 [K15464]
- AKT1S1 (113243278): proline-rich AKT1 substrate 1 isoform X1 [K16184]
- RRAGB (113247969): ras-related GTP-binding protein B isoform X1 [K16185]
- RRAGA (113260596): ras-related GTP-binding protein A [K16185]
- RRAGD (113264828): ras-related GTP-binding protein D [K16186]
- RRAGC (113268259): ras-related GTP-binding protein C isoform X1 [K16186]
- SEPTIN9 (113244579): septin-9 isoform X1 [K16938]
- SEPTIN12 (113270833): septin-12 [K16938]
- SEPTIN6 (113241276): septin-6 isoform X1 [K16939]
- SEPTIN8 (113261719): septin-8 isoform X3 [K16939]
- SEPTIN11 (113263245): septin-11 isoform X2 [K16939]
- SEPTIN2 (113249381): septin-2 [K16942]
- SEPTIN7 (113262689): septin-7 isoform X1 [K16944]
- ACTR2 (113244810): actin-related protein 2 [K17260]
- ROCK2 (113269955): rho-associated protein kinase 2 [K17388; EC 2.7.11.39]
- CGAS (113261117): cyclic GMP-AMP synthase isoform X1 [K17834; EC 2.7.7.86]
- FOXO6 (113254226): forkhead box protein O6 [K17847]
- ATG14 (113242341): beclin 1-associated autophagy-related key regulator [K17889]
- ATG16L1 (113250330): autophagy-related protein 16-1 isoform X2 [K17890]
- WIPI1 (113265240): WD repeat domain phosphoinositide-interacting protein 1 isoform X1 [K17908]
- WIPI2 (113267967): WD repeat domain phosphoinositide-interacting protein 2 isoform X1 [K17908]
- TECPR1 (113267927): tectonin beta-propeller repeat-containing protein 1 [K17988]
- PRKCE (113246159): protein kinase C epsilon type [K18050; EC 2.7.11.13]
- PRKCQ (113241147): protein kinase C theta type isoform X8 [K18052; EC 2.7.11.13]
- CYTH4 (113241809): cytohesin-4 [K18441]
- CYTH2 (113243347): cytohesin-2 isoform X1 [K18441]
- CYTH1 (113244560): cytohesin-1 isoform X1 [K18441]
- CYTH3 (113267938): cytohesin-3 [K18441]
- ACTR3B (113241507): actin-related protein 3B isoform X2 [K18584]
- ACTR3 (113263434): actin-related protein 3 [K18584]
- ELMO2 (113258677): engulfment and cell motility protein 2 isoform X1 [K18985]
- FNBP1L (113254397): formin-binding protein 1-like isoform X1 [K20121]
- FNBP1 (113266518): formin-binding protein 1 isoform X1 [K20121]
- SHARPIN (113247618): sharpin isoform X1 [K20894]
- CALCOCO2 (113265590): calcium-binding and coiled-coil domain-containing protein 2 [K21348]
- GLMN (113254409): glomulin isoform X1 [K23345]
- WASL (113263592): actin nucleation-promoting factor WASL isoform X1 [K23612]
- TIFA (113255582): TRAF-interacting protein with FHA domain-containing protein A [K23826]
- TNIP1 (113263965): TNFAIP3-interacting protein 1 [K23829]
